Organism: Hamiltosporidium tvaerminnensis. Proteins placed by automatic annotation (unreviewed entries).

Other members. Genes: CWI38_0361p0040 (A0A4Q9M0S2)

Pathway: protein neddylation (protein modification) in Hamiltosporidium tvaerminnensis.
